Organism: Oleiagrimonas soli. Proteins placed by automatic annotation (unreviewed entries).

Sub-pathway: FAD from FMN
Step 1 of 1: FAD synthase (EC 2.7.7.2); riboflavin kinase (EC 2.7.1.26). Genes: LF63_0105905 (A0A099CW07)
  FMN + ATP + H(+) = FAD + diphosphate [RHEA:17237]
  riboflavin + ATP = FMN + ADP + H(+) [RHEA:14357]

Pathway: FAD biosynthesis (cofactor biosynthesis) in Oleiagrimonas soli.
